Regulon: LOC106315179 targets (part 3 of 3)
Species: Brassica oleracea
Database: PlantRegMap

Genes with the motif in their promoter, continued:
LOC106339197 LOC106320590 LOC106336919 LOC106341616 LOC106293891 LOC106341725 LOC106326473 LOC106318650 LOC106320196 TRNAA-AGC LOC106337852 LOC106300724 LOC106317926 LOC106304032 LOC106340343 LOC106343572 LOC106298193 LOC106294112 LOC106301642 LOC106313960 LOC106296831 LOC106336860 LOC106313931 LOC106301514 LOC106340652
LOC106304599 LOC106342763 LOC106308267 LOC106333987 LOC106292795 LOC106335826 LOC106336177 LOC106323149 LOC106329365 LOC106318290 LOC106333517 LOC106318072 LOC106303467 LOC106316929 LOC106302315 LOC106338709 LOC106315194 LOC106338665 LOC106325768 LOC106303240 LOC106292777 LOC106295329 LOC106319527 LOC106328011 LOC106316171
LOC106333737 LOC106336746 LOC106341615 LOC106332251 LOC106334249 LOC106336459 LOC106343493 LOC106330887 LOC106296895 LOC106338764 LOC106341769 LOC106301007 LOC106303698 LOC106301592 LOC106305832 LOC106312256 LOC106340549 LOC106317819 LOC106319610 LOC106330615 LOC106318589 LOC106344068 LOC106332429 LOC106326768 LOC106292858
LOC106295441 LOC106331729 LOC106315843 LOC106316153 LOC106308348 LOC106338749 LOC106324456 LOC106330950 LOC106312079 LOC106309212 LOC106298074 LOC106321185 LOC106328265 LOC106336629 LOC106329518 LOC106298356 LOC106305963 LOC106342756 LOC106319882 LOC106310793 LOC106292564 LOC106296794 LOC106323790 LOC106315042 LOC106342902
LOC106337236 LOC106313306 LOC106318714 LOC106312947 LOC106320785 LOC106305626 LOC106337611 LOC106292723 LOC106333682 LOC106317520 LOC106303385 LOC106319345 LOC106300623 LOC106318337 LOC106323886 LOC106338334 LOC106304301 LOC106316510 LOC106330547 LOC106336681 LOC106322443 LOC106325623 LOC106340959 LOC106314608 LOC106326203
LOC106338826 LOC106328438 LOC106311002 LOC106327523 LOC106317716 LOC106333870 LOC106331147 LOC106302224 LOC106303007 LOC106294297 LOC106299069 LOC106309848 LOC106296814 LOC106318036 LOC106292781 LOC106324923 LOC106327808 LOC106307635 LOC106300145 LOC106319038 LOC106318197 LOC106298864 LOC106302726 LOC106302157 LOC106301044
LOC106307554 LOC106310836 LOC106294074 LOC106305255 LOC106324572 LOC106343698 LOC106338415 LOC106328868 LOC106340376 LOC106334846 LOC106297345 LOC106292756 LOC106330661 LOC106330571 LOC106335323 LOC106318065 LOC106334803 LOC106311147 LOC106333057 LOC106311242 LOC106312089 LOC106319069 LOC106330681 LOC106309013 LOC106318016
LOC106328755 LOC106344981 LOC106295905 LOC106316267 LOC106322493 LOC106318133 LOC106299947 LOC106332754 LOC106323908 LOC106320156 LOC106302317 LOC106301225 LOC106311378 LOC106325115 LOC106292507 TRNAD-GUC LOC106318515 LOC106309015 LOC106298644 LOC106313049 LOC106306894 LOC106331069 LOC106335175 LOC106313951 LOC106320108
LOC106300904 LOC106341588 LOC106292819 LOC106330924 LOC106298831 LOC106335484 LOC106292757 LOC106298249 LOC106302748 LOC106342691 LOC106298689 LOC106336376 LOC106344941 LOC106324540 LOC106304125 LOC106343719 LOC106320169 LOC106331129 LOC106315786 LOC106333189 LOC106295470 LOC106337093 LOC106328250 LOC106343427 LOC106343785
LOC106298773 LOC106341144 LOC106321809 LOC106308733 LOC106330542 LOC106332315 LOC106343670 LOC106327616 LOC106307192 LOC106293267 LOC106302620 LOC106334119 LOC106318298 LOC106298237 LOC106300089 LOC106318758 LOC106296202 LOC106311520 LOC106311132 LOC106296691 LOC106304306 LOC106301845 LOC106318478 LOC106312702 LOC106322160
LOC106329746 LOC106292663 LOC106296315 LOC106330293 LOC106343642 LOC106337072 LOC106295557 LOC106319161 LOC106331362 LOC106309439 LOC106344251 LOC106313977 LOC106304017 LOC106295356 LOC106340012 LOC106301787 LOC106318045 LOC106318162 LOC106301623 LOC106335120 LOC106344640 LOC106322231 LOC106293628 LOC106304251 LOC106331985
LOC106295218 LOC106309577 LOC106329588 LOC106315756 LOC106332818 LOC106328010 LOC106299306 LOC106337638 LOC106294563 LOC106340513 LOC106306184 LOC106306125 LOC106319071 LOC106329731 LOC106317741 LOC106293185 LOC106302809 LOC106315841 LOC106314543 LOC106314433 LOC106292698 LOC106307505 LOC106292775 LOC106334014 LOC106303093
LOC106308933 LOC106292774 LOC106338309 LOC106315717 LOC106308701 LOC106302403 LOC106312210 LOC106315418 LOC106292499 LOC106313494 LOC106311305 LOC106311933 LOC106299043 LOC106307277 LOC106313742 LOC106337901 LOC106339521 LOC106336956 LOC106307835 LOC106328445 LOC106341365 TRNAK-CUU LOC106307503 LOC106321288 LOC106295497
LOC106300540 LOC106332256 LOC106318952 LOC106325691 LOC106312656 LOC106303375 LOC106315826 LOC106324256 LOC106338366 LOC106310399 LOC106316470 LOC106323859 LOC106292968 LOC106293368 LOC106302397 LOC106333028 LOC106320664 LOC106301425 atp4 LOC106299003 LOC106309674 LOC106298274 LOC106341978 LOC106323370 LOC106302052
LOC106295617 LOC106296562 LOC106322544 LOC106320098 LOC106302914 LOC106339912 LOC106294765 LOC106341430 LOC106328818 LOC106317731 LOC106323778 LOC106310059 LOC106335132 LOC106297058 LOC106340770 LOC106315021 LOC106324126 LOC106325884 LOC106297957 LOC106292822 LOC106301769 LOC106318097 LOC106310705 LOC106306321 LOC106293384
LOC106314574 LOC106339439 LOC106296633 LOC106309786 LOC106327098 LOC106310525 TRNAE-UUC TRNAF-GAA LOC106306352 LOC106326456 LOC106342510 LOC106312404 LOC106295357 LOC106297012 LOC106298401 LOC106334588 LOC106340323 LOC106328381 LOC106311994 LOC106319889 LOC106293733 LOC106309466 LOC106322590 LOC106311510 LOC106324524
LOC106306455 LOC106295929 LOC106335923 LOC106323941 LOC106336048 LOC106314043 LOC106298053 LOC106341557 LOC106319358 LOC106323483 LOC106335777 LOC106339890 LOC106307491 LOC106296291 LOC106336618 LOC106296434 LOC106337797 LOC106308417 LOC106294103 LOC106314835 LOC106318750 LOC106331971 LOC106326410 LOC106300228 LOC106343725
LOC106318592 LOC106342357 LOC106318924 LOC106338094 LOC106326604 LOC106320082 LOC106333919 LOC106341234 LOC106295513 LOC106295197 LOC106293104 LOC106327273 LOC106327927 LOC106325137 LOC106340539 LOC106298553 LOC106343078 LOC106323123 LOC106329936 LOC106342882 LOC106336748 LOC106322862 LOC106294544 LOC106300346 LOC106317808
LOC106338943 LOC106314669 LOC106316208 LOC106339381 LOC106328825 LOC106336220 LOC106300096 LOC106299702 LOC106341502 LOC106337820 LOC106293186 LOC106343761 LOC106321300 LOC106315242 LOC106306293 LOC106339474 LOC106304978 LOC106322705 LOC106322447 LOC106331324 LOC106345063 LOC106319937 LOC106318350 LOC106301903 LOC106301916
LOC106338121 LOC106320067 LOC106305029 LOC106341606 LOC106342595 LOC106309103 LOC106342434 LOC106312835 LOC106299479 LOC106301389 LOC106318178 LOC106338151 LOC106342814 LOC106303772 LOC106337475 LOC106308988 LOC106325368 LOC106302525 LOC106312657 LOC106326743 LOC106303748 LOC106342740 LOC106338370 LOC106327060 LOC106296534
LOC106328346 LOC106297128 LOC106319298 LOC106298298 LOC106308619 LOC106307218 LOC106305700 LOC106309239 LOC106305898 LOC106305400 LOC106332091 LOC106314764 LOC106305773 LOC106315869 LOC106311612 LOC106327759 LOC106316648 LOC106303863 LOC106331206 LOC106321192 LOC106308911 LOC106326766 LOC106298405 LOC106320644 LOC106296902
LOC106304453 LOC106314155 LOC106316075 LOC106324160 LOC106326355 LOC106306461 LOC106331152 LOC106330986 LOC106341988 LOC106312476 LOC106297919 LOC106311021 LOC106311702 LOC106339275 LOC106320888 LOC106333760 LOC106343084 LOC106333735 LOC106305695 LOC106318099 LOC106310969 LOC106338205 LOC106335470 LOC106330747 LOC106315273
LOC106343263 LOC106343357 LOC106343517 LOC106320910 LOC106307302 LOC106304915 LOC106315361 LOC106297702 LOC106309659 LOC106334675 LOC106305124 LOC106300164 LOC106302979 LOC106337233 LOC106337402 LOC106311871 LOC106343507 LOC106324650 LOC106332898 LOC106308102 LOC106326972 LOC106295391 LOC106327647 LOC106307913 LOC106296540
LOC106329796 LOC106294401 LOC106301971 LOC106342199 LOC106327233 LOC106335692 LOC106335912 LOC106306232 LOC106336009 LOC106296972 LOC106310555 LOC106328135 LOC106296826 TRNAS-CGA LOC106300796 LOC106323795 LOC106299287 LOC106293208 LOC106333835 LOC106328674 LOC106326492 LOC106330759 LOC106306572 LOC106296161 trnK
LOC106329101 LOC106319998 LOC106316594 LOC106331989 LOC106306929 LOC106336394 LOC106320950 LOC106336830 LOC106314172 LOC106303041 LOC106328535 LOC106304777 LOC106312308 LOC106329407 LOC106322475 LOC106320211 LOC106312557 LOC106345077 LOC106304861 LOC106326839 TRNAS-AGA LOC106329673 LOC106337075 LOC106334717 LOC106307854
LOC106307871 LOC106333087 LOC106333609 LOC106340038 LOC106332473 LOC106299040 LOC106330346 LOC106317253 LOC106302961 LOC106325707 LOC106314208 LOC106328945 LOC106327025 LOC106328849 LOC106327316 LOC106303826 LOC106292196 LOC106301144 LOC106296708 LOC106315379 LOC106296631 LOC106296697 LOC106304794 LOC106340661 LOC106325332
LOC106319781 LOC106338459 LOC106312948 LOC106312802 LOC106318521 LOC106305958 LOC106314173 LOC106317418 LOC106296970 LOC106310765 LOC106309924 LOC106306339 LOC106311565 LOC106334101 LOC106329639 LOC106310917 LOC106303929 LOC106305425 LOC106328811 LOC106329315 LOC106320109 LOC106303954 LOC106304266 LOC106327817 LOC106306050
LOC106300798 LOC106295790 LOC106322124 LOC106295870 LOC106306554 LOC106321938 LOC106317085 LOC106343921 LOC106306720 LOC106296229 LOC106333358 LOC106337054 LOC106308281 LOC106302650 LOC106337776 LOC106312686 LOC106326842 LOC106296015 LOC106292899 LOC106321634 LOC106323487 LOC106328380 LOC106294789 LOC106314804 LOC106318539
LOC106296216 LOC106342019 LOC106318601 LOC106294132 LOC106331087 LOC106341186 LOC106329309 LOC106309311 LOC106322624 LOC106326901 LOC106319397 LOC106297792 LOC106297892 LOC106324213 LOC106317890 LOC106308059 LOC106301634 LOC106310838 LOC106328020 LOC106339798 LOC106331887 LOC106298505 LOC106309248 LOC106315681 LOC106339444
LOC106334873 LOC106305670 LOC106299957 LOC106342986 LOC106303351 LOC106302743 LOC106297768 LOC106327033 LOC106325011 LOC106295181 LOC106325775 LOC106343724 LOC106299995 LOC106308360 LOC106297331 LOC106327592 LOC106343147 LOC106295921 LOC106326709 LOC106338597 LOC106300676 LOC106315521 LOC106305740 LOC106322579 LOC106323164
LOC106323992 LOC106318628 LOC106307690 LOC106324292 LOC106300930 LOC106330889 LOC106327678 LOC106295412 LOC106325650 LOC106297139 LOC106325891 LOC106344494 LOC106340824 LOC106320483 LOC106319156 LOC106315029 LOC106337808 LOC106292731 LOC106311749 LOC106332801 LOC106307256 LOC106334579 LOC106330462 LOC106294587 LOC106329967
LOC106300929 LOC106293329 LOC106318363 LOC106302945 LOC106295234 LOC106332232 LOC106341700 LOC106340254 LOC106296559 LOC106327292 LOC106309879 LOC106345057 LOC106292965 LOC106295059 LOC106311768 LOC106323700 LOC106312318 LOC106303588 LOC106342494 LOC106306249 LOC106311163 LOC106303124 LOC106293725 LOC106313297 LOC106342888
LOC106324581 LOC106316205 LOC106325303 LOC106333652 LOC106315475 LOC106310688 LOC106294219 LOC106323047 LOC106302707 TRNAV-AAC LOC106323727 LOC106330450 LOC106327095 LOC106306245 LOC106331244 LOC106323692 LOC106302431 LOC106338846 LOC106303461 LOC106297494 LOC106311160 LOC106331736 LOC106298380 LOC106321106 LOC106313952
LOC106343248 LOC106292167 LOC106322244 LOC106302851 LOC106344556 LOC106328705 LOC106336179 LOC106326815 LOC106330555 LOC106331717 LOC106324553 LOC106294437 LOC106342113 LOC106320998 LOC106314414 LOC106305006 LOC106334303 LOC106322918 LOC106334898 LOC106335282 LOC106304957 LOC106301620 LOC106315812 LOC106334361 LOC106305979
LOC106314814 LOC106299643 LOC106338742 LOC106307177 LOC106341238 LOC106334479 LOC106321433 LOC106325858 LOC106318550 LOC106324640 LOC106296552 LOC106315744 LOC106342892 LOC106326557 LOC106336272 LOC106344684 LOC106341954 LOC106334599 LOC106344363 LOC106323818 LOC106307841 LOC106340175 LOC106318791 LOC106341865 LOC106306510
LOC106303197 LOC106314378 LOC106341572 LOC106344817 LOC106293249 LOC106341164 LOC106337467 LOC106305229 LOC106326976 LOC106335114 LOC106299525 LOC106336078 LOC106313631 LOC106327581 LOC106337549 LOC106342879 LOC106308320 LOC106328421 LOC106293793 LOC106339676 LOC106301230 LOC106335701 LOC106325272 LOC106335098 LOC106293123
LOC106295655 LOC106310091 LOC106327222 LOC106300526 LOC106300362 LOC106299360 LOC106312367 LOC106315809 LOC106339046 LOC106313521 LOC106314247 LOC106327755 LOC106317463 LOC106300947 LOC106322489 LOC106301307 LOC106327291 LOC106303511 LOC106318979 LOC106341565 LOC106341098 LOC106309370 LOC106301346 LOC106338976 LOC106333649
LOC106295913 LOC106308082 LOC106332241 LOC106344980 LOC106334260 LOC106336485 LOC106294679 LOC106344019 LOC106342697 LOC106339810 LOC106314235 LOC106335471 LOC106297767 LOC106322737 LOC106303641 LOC106307062 LOC106295131 LOC106301572 LOC106344475 LOC106337024 LOC106308148 LOC106296286 LOC106293274 LOC106315482 LOC106309368
LOC106307721 LOC106316671 LOC106342016 LOC106323975 LOC106296682 LOC106342861 LOC106327458 LOC106340389 LOC106326014 LOC106303059 LOC106337871 LOC106300115 LOC106335829 LOC106309540 LOC106323938 LOC106332606 LOC106312127 LOC106343951 LOC106336036 LOC106305082 LOC106331813 LOC106306022 LOC106303279 LOC106318516 LOC106309787
LOC106299848 LOC106302053 LOC106327761 LOC106344515 LOC106315507 LOC106297526 LOC106306626 LOC106330201 LOC106328218 LOC106306203 LOC106334920 LOC106320174 LOC106332321 LOC106294972 LOC106335516 LOC106341464 LOC106302314 LOC106336998 LOC106317269 LOC106302030 LOC106304079 LOC106309596 LOC106315851 LOC106317556 LOC106312261
LOC106336614 LOC106313601 LOC106294889 LOC106337272 LOC106297677 LOC106339243 LOC106336410 LOC106297878 LOC106313048 LOC106314111 LOC106340485 LOC106303179 LOC106334961 LOC106315023 LOC106299662 LOC106313141 LOC106337790 LOC106320990 LOC106329737 LOC106295775 LOC106332172 LOC106295971 LOC106318320 LOC106325963 LOC106294379
LOC106303628 LOC106294617 LOC106329360 LOC106332834 LOC106340733 LOC106311730 LOC106327967 LOC106296856 LOC106337375 LOC106315220 LOC106318584 LOC106297010 LOC106296318 LOC106311656 LOC106293463 LOC106297151 LOC106318124 LOC106329953 LOC106335046 LOC106312667 LOC106299161 LOC106318299 LOC106300561 LOC106313502 LOC106318333
LOC106302084 LOC106312745 LOC106320203 LOC106336015 LOC106327210 LOC106309224 LOC106311558 LOC106300593 LOC106305957 LOC106305877 LOC106336251 LOC106305617 LOC106322323 LOC106336361 LOC106315177 LOC106310003 LOC106330429 LOC106296177 LOC106329066 LOC106303277 LOC106333110 LOC106337615 LOC106330820 LOC106300862 LOC106292865
LOC106318176 LOC106320864 LOC106327891 LOC106303732 LOC106320146 LOC106338636 LOC106341975 LOC106312110 LOC106320619 LOC106301281 LOC106315890 LOC106331029 LOC106318231 LOC106318402 LOC106297390 LOC106301334 LOC106308011 LOC106336768 LOC106308613 LOC106345101 LOC106319443 LOC106297705 LOC106314849 LOC106330040 LOC106334024
LOC106312674 LOC106304578 LOC106327341 LOC106297465 LOC106326833 LOC106300912 LOC106303857 LOC106317655 LOC106293184 LOC106337511 LOC106338940 LOC106314749 LOC106299095 LOC106306997 LOC106331596 LOC106298842 LOC106302539 LOC106340697 LOC106339420 LOC106300956 LOC106341356 LOC106313512 LOC106296381 LOC106342637 LOC106297990
LOC106322162 LOC106308346 LOC106294725 LOC106340634 LOC106312543 LOC106292898 LOC106332146 LOC106294927 LOC106321012 LOC106294768 LOC106300460 LOC106324906 LOC106312539 LOC106336686 LOC106304873 LOC106334177 LOC106296293 LOC106294657 LOC106294664 LOC106308640 LOC106328547 LOC106342463 LOC106303318 LOC106305624 LOC106306097
LOC106300121 LOC106342528 LOC106308083 LOC106332886 LOC106340644 LOC106339209 LOC106319022 LOC106337492 LOC106332915 LOC106315762 LOC106310767 LOC106332134 LOC106335133 LOC106308811 LOC106302544 LOC106339544 LOC106294593 LOC106297197 LOC106330298 LOC106335007 LOC106298848 LOC106306559 LOC106301550 LOC106328544 LOC106298871
LOC106297614 LOC106294662 LOC106334452 LOC106299703 LOC106334151 LOC106315613 LOC106344282 LOC106322978 LOC106328803 LOC106326961 LOC106316432 LOC106297514 LOC106323870 LOC106338987 LOC106343757 LOC106343082 LOC106336210 LOC106341160 LOC106318125 LOC106339044 LOC106341116 LOC106295147 LOC106312812 LOC106337860 LOC106293105
LOC106293941 LOC106327503 LOC106323798 LOC106325472 LOC106333550 LOC106311686 LOC106309116 LOC106303859 LOC106305655 LOC106343405 LOC106320461 LOC106300365 LOC106323341 LOC106330903 LOC106328416 LOC106305930 LOC106332115 LOC106301228 LOC106295589 LOC106323997 LOC106339162 LOC106319216 LOC106309609 LOC106317324 LOC106319816
LOC106318229 LOC106309639 LOC106344875 TRNAG-UCC LOC106333380 LOC106339284 LOC106306629 LOC106326459 LOC106332752 LOC106335028 LOC106306577 LOC106303779 LOC106307042 LOC106324742 LOC106341601 LOC106308634 LOC106337683 LOC106304595 LOC106330200 LOC106327412 LOC106342154 LOC106315229 LOC106334414 LOC106332056 TRNAL-UAA
LOC106300361 LOC106343509 LOC106300953 LOC106345011 LOC106320037 LOC106324358 LOC106327181 LOC106321136 LOC106307903 LOC106312153 LOC106298585 LOC106295320 LOC106312804 LOC106339664 LOC106339921 LOC106318686 LOC106308970 LOC106295725 LOC106318999 LOC106342236 LOC106342310 LOC106331704 LOC106315603 LOC106327371 LOC106303862
LOC106294886 LOC106304481 LOC106298477 LOC106338600 LOC106327249 LOC106339914 LOC106315499 LOC106330677 LOC106331743 LOC106315020 LOC106300544 LOC106324525 LOC106317773 LOC106341543 LOC106314042 LOC106298455 LOC106295634 LOC106297987 LOC106294440 LOC106294463 LOC106334529 LOC106297356 LOC106308020 LOC106311138 LOC106294107
LOC106342433 LOC106297298 LOC106302367 LOC106342319 LOC106300800 LOC106308642 LOC106319087 LOC106311688 LOC106307463 LOC106335228 LOC106314281 LOC106293522 LOC106307696 LOC106302327 LOC106320620 LOC106317213 LOC106341835 LOC106314484 LOC106320488 LOC106316631 LOC106322476 LOC106338653 LOC106315169 LOC106326555 LOC106306458
LOC106323845 LOC106303230 LOC106312483 LOC106328203 LOC106342009 LOC106302634 LOC106323460 LOC106312354 LOC106344562 LOC106309445 LOC106317726 LOC106306803 LOC106295857 LOC106313808 LOC106294940 LOC106307756 LOC106294091 LOC106317589 LOC106322832 LOC106327555 LOC106342982 LOC106318239 LOC106335934 LOC106301430 LOC106327878
LOC106341904 LOC106324257 LOC106315567 LOC106324054 LOC106319323 LOC106328909 LOC106301575 LOC106340010 LOC106325556 LOC106332167 LOC106295433 LOC106294518 LOC106342074 LOC106300223 LOC106326269 LOC106299893 LOC106336598 LOC106322749 LOC106338117 LOC106314355 LOC106316811 LOC106331726 LOC106311267 LOC106293654 LOC106343978
LOC106296419 LOC106315272 LOC106338751 LOC106309106 LOC106298467 LOC106330946 LOC106330896 LOC106294637 LOC106327833 LOC106329934 LOC106319258 LOC106335304 LOC106314070 LOC106303912 LOC106332030 LOC106303398 LOC106344840 LOC106304943 LOC106329810 LOC106304259 LOC106300384 LOC106295960 LOC106333291 LOC106308427 LOC106312301
